Fatty acid metabolism in Drosophila hydei

Class: Lipid metabolism. Proteins placed by automatic annotation (unreviewed entries).

Other members. Genes: LOC111600428 (A0A6J1LVR8)
